Pathway: Sulfur relay system - Aristaeella lactis
KEGG pathway alac04122
Organism: Aristaeella lactis (Prokaryotes > Bacteria > Clostridia > Aristaeella)
Derived from the reference map by orthology, which does not show that the pathway is active here.
Only part of this genome's gene assignments is listed here.
Class: Genetic Information Processing > Folding, sorting and degradation

Ubiquitin and ubiquitin-like proteins (Ubls) are signalling messengers that control many cellular functions, such as cell proliferation, apoptosis, and DNA repair. It is suggested that Ub-protein modification evolved from prokaryotic sulfurtransfer systems. Molybdenum cofactor (Moco) and thiamin are sulfur-containing cofactors whose biosynthesis includes a key sulfur transfer step that uses unique sulfur carrier proteins, MoaD and ThiS. Ubiquitin, MoaD, and ThiS are all structurally related proteins whose C-termini are activated through adenylation by homologous E1-like enzymes. s2T biosynthesis may share similar chemistry with Moco and thiamin synthesis. In Saccharomyces cerevisiae, Urm1 and Uba4 function as part of a ubl protein conjugation system, though they have sequence homology to bacterial sulfur-transfer enzymes and the ability to function in sulfur transfer.

Interactions and regulation (reference wiring, genes placed by orthology):
* Key: -> activation, -| inhibition, => induced expression, =| repressed expression, --- binding, -+- dissociation, ..> indirect effect, -/- lost interaction, ... state change.
* nifS/JYE50_05485 [iscS]/JYE50_14970 [iscS] -> thiI

Genes:
* mnmA (JYE50_11605): tRNA-uridine 2-sulfurtransferase [K00566; EC 2.8.1.13]
* thiI (JYE50_05480): tRNA uracil 4-sulfurtransferase [K03151; EC 2.8.1.4]
* nifS (JYE50_03325): cysteine desulfurase NifS [K04487; EC 2.8.1.7]
* JYE50_05485: cysteine desulfurase [K04487; EC 2.8.1.7]
* JYE50_14970: cysteine desulfurase [K04487; EC 2.8.1.7]
